Glycolysis in Vibrio cholerae O1 biovar El Tor N16961

Genome GCF_000006745.1 (Gammaproteobacteria); 10 of 18 orthologous groups present.

- Pgi, Glucose-6-phosphate isomerase (COG0166; EC 5.3.1.9): VC_RS01880 (WP_000916643.1, 550 aa)
- PfkA, 6-phosphofructokinase, ATP- or PPi-dependent (COG0205; EC 2.7.1.11;EC 2.7.1.90): VC_RS12945 (WP_000591796.1, 320 aa)
- RbsK, 6-phosphofructokinase, ribokinase family (COG0524; EC 2.7.1.11): VC_RS05535 (WP_000671610.1, 434 aa), VC_RS13990 (WP_001038380.1, 306 aa), VC_RS16525 (WP_000092343.1, 306 aa), VC_RS17170 (WP_000671603.1, 434 aa)
- Fba, Fructose bisphosphate aldolase, class II (COG0191; EC 4.1.2.13): VC_RS02450 (WP_000034368.1, 358 aa)
- TpiA, Triosephosphate isomerase (COG0149; EC 5.3.1.1): VC_RS12860 (WP_001254176.1, 257 aa)
- GapA, Glyceraldehyde-3-phosphate dehydrogenase (COG0057; EC 1.2.1.12): VC_RS02440 (WP_000946626.1, 341 aa), VC_RS05260 (WP_000985827.1, 333 aa), VC_RS09620 (WP_000153496.1, 331 aa), VC_RS17350 (WP_000074419.1, 478 aa)
- Pgk, 3-phosphoglycerate kinase (COG0126; EC 2.7.2.3): VC_RS02445 (WP_000111267.1, 387 aa)
- GpmI, Phosphoglycerate mutase, BPG-independent (COG0696; EC 5.4.2.12): VC_RS01655 (WP_001884428.1, 510 aa)
- Eno, Enolase (COG0148; EC 4.2.1.11): VC_RS11790 (WP_000036741.1, 433 aa)
- PykF, Pyruvate kinase (COG0469; EC 2.7.1.40): VC_RS02475 (WP_000751457.1, 470 aa), VC_RS09660 (WP_000099574.1, 481 aa), VC_RS16750 (WP_000335361.1, 486 aa)
Not found in this genome: Glk (COG0837), Hxk (COG5026), OxdD (COG2140), Pfk2 (COG4809), Fba1 (COG3588), FbaB (COG1830), GpmA (COG0588), ApgM (COG3635)
